Biotin biosynthesis in Muribaculum gordoncarteri

Class: Cofactor biosynthesis. Proteins placed by automatic annotation (unreviewed entries).

Sub-pathway: 7,8-diaminononanoate from 8-amino-7-oxononanoate (SAM route)
Step 1 of 1: adenosylmethionine--8-amino-7-oxononanoate transaminase (EC 2.6.1.62). Genes: bioA (E7746_09925, A0A4P7VRV2)
  (8S)-8-amino-7-oxononanoate + S-adenosyl-L-methionine = S-adenosyl-4-methylsulfanyl-2-oxobutanoate + (7R,8S)-7,8-diammoniononanoate [RHEA:16861]

Sub-pathway: biotin from 7,8-diaminononanoate
Step 1 of 2: dethiobiotin synthase (EC 6.3.3.3). Genes: bioD (E7746_09995, A0A4P7VP89)
  (7R,8S)-7,8-diammoniononanoate + CO2 + ATP = (4R,5S)-dethiobiotin + ADP + phosphate + 3 H(+) [RHEA:15805]
  (7R,8S)-8-amino-7-(carboxyamino)nonanoate + ATP = (4R,5S)-dethiobiotin + ADP + phosphate + H(+) [RHEA:63684]
Step 2 of 2: biotin synthase (EC 2.8.1.6). Genes: bioB (E7746_02835, A0A4V1D1E1)
  (4R,5S)-dethiobiotin + (sulfur carrier)-SH + 2 reduced [2Fe-2S]-[ferredoxin] + 2 S-adenosyl-L-methionine = (sulfur carrier)-H + biotin + 2 5'-deoxyadenosine + 2 L-methionine + 2 oxidized [2Fe-2S]-[ferredoxin] [RHEA:22060]

Not placed at a step:
Member: malonyl-[acyl-carrier protein] O-methyltransferase (EC 2.1.1.197). Genes: bioC (E7746_09990, A0A4P7VLT8)
  malonyl-[ACP] + S-adenosyl-L-methionine = malonyl-[ACP] methyl ester + S-adenosyl-L-homocysteine [RHEA:17105]
